A KEGG organism pathway
Organism: Arcobacter nitrofigilis (Prokaryotes > Bacteria > Campylobacterota > Arcobacter)
Genes are placed on KEGG's reference pathway by orthology. The organism may not use every step.

Reaction sequence 1:
Step 1: D-Fructose 6-phosphate => D-Glucosamine 6-phosphate. L-Glutamine + D-Fructose 6-phosphate <=> L-Glutamate + D-Glucosamine 6-phosphate (R00768, EC 2.6.1.16). Catalysed by glutamine---fructose-6-phosphate transaminase (isomerizing): Arnit_0700.
Step 2: D-Glucosamine 6-phosphate <=> alpha-D-Glucosamine 1-phosphate. alpha-D-Glucosamine 1-phosphate <=> D-Glucosamine 6-phosphate (R02060, EC 5.4.2.10). Catalysed by phosphoglucosamine mutase: Arnit_0299.
Step 3: alpha-D-Glucosamine 1-phosphate => N-Acetyl-alpha-D-glucosamine 1-phosphate. Acetyl-CoA + alpha-D-Glucosamine 1-phosphate <=> CoA + N-Acetyl-alpha-D-glucosamine 1-phosphate (R05332, EC 2.3.1.157). Catalysed by bifunctional UDP-N-acetylglucosamine pyrophosphorylase / glucosamine-1-phosphate N-acetyltransferase: Arnit_2916.
Step 4: N-Acetyl-alpha-D-glucosamine 1-phosphate => UDP-N-acetyl-alpha-D-glucosamine. UTP + N-Acetyl-alpha-D-glucosamine 1-phosphate <=> Diphosphate + UDP-N-acetyl-alpha-D-glucosamine (R00416, EC 2.7.7.23). Catalysed by bifunctional UDP-N-acetylglucosamine pyrophosphorylase / glucosamine-1-phosphate N-acetyltransferase: Arnit_2916.
Step 5: UDP-N-acetyl-alpha-D-glucosamine => UDP-N-acetyl-3-(1-carboxyvinyl)-D-glucosamine. Phosphoenolpyruvate + UDP-N-acetyl-alpha-D-glucosamine <=> UDP-N-acetyl-3-(1-carboxyvinyl)-D-glucosamine + Orthophosphate (R00660, EC 2.5.1.7). Catalysed by UDP-N-acetylglucosamine 1-carboxyvinyltransferase: Arnit_2294.
Step 6: UDP-N-acetyl-3-(1-carboxyvinyl)-D-glucosamine => UDP-N-acetylmuramate. UDP-N-acetylmuramate + NAD+ <=> UDP-N-acetyl-3-(1-carboxyvinyl)-D-glucosamine + NADH + H+ (R03191, EC 1.3.1.98). Catalysed by UDP-N-acetylmuramate dehydrogenase: Arnit_2963. Alternatively: UDP-N-acetylmuramate + NADP+ <=> UDP-N-acetyl-3-(1-carboxyvinyl)-D-glucosamine + NADPH + H+ (R03192, EC 1.3.1.98). Catalysed by UDP-N-acetylmuramate dehydrogenase: Arnit_2963.

Reaction sequence 2:
Step 1: UDP-glucose => UDP-glucuronate. UDP-glucose + H2O + 2 NAD+ <=> UDP-glucuronate + 2 NADH + 2 H+ (R00286, EC 1.1.1.22). Catalysed by UDPglucose 6-dehydrogenase: Arnit_2574.
Step 2: UDP-glucuronate <=> UDP-D-galacturonate (R01385, EC 5.1.3.6). Catalysed by UDP-glucuronate 4-epimerase: Arnit_2572.

Reaction sequence 3 (genes listed for only part of it):
Step 1: alpha-D-Glucose => alpha-D-Glucose 6-phosphate. Reaction R01786 or R02189. No gene is listed for this step.
Step 2: alpha-D-Glucose 6-phosphate <=> D-Glucose 1-phosphate. D-Glucose 1-phosphate <=> alpha-D-Glucose 6-phosphate (R00959, EC 5.4.2.2). Catalysed by phosphoglucomutase: Arnit_0218; phosphomannomutase / phosphoglucomutase: Arnit_0104.
Step 3: D-Glucose 1-phosphate <=> UDP-glucose. UTP + D-Glucose 1-phosphate <=> Diphosphate + UDP-glucose (R00289, EC 2.7.7.9). Catalysed by UTP--glucose-1-phosphate uridylyltransferase: Arnit_0213, Arnit_0363.

Further reactions:
  D-Mannose 6-phosphate <=> D-Mannose 1-phosphate (R01818, EC 5.4.2.8). Catalysed by phosphomannomutase / phosphoglucomutase: Arnit_0104.
  UDP-glucose <=> UDP-alpha-D-galactose (R00291, EC 5.1.3.2). Catalysed by UDP-glucose 4-epimerase: Arnit_2552, Arnit_2555, Arnit_2576.
  alpha-D-Glucose 6-phosphate <=> beta-D-Fructose 6-phosphate (R02740, EC 5.3.1.9). Catalysed by glucose-6-phosphate isomerase: Arnit_0219, Arnit_0364.
  alpha-D-Glucose 6-phosphate <=> D-Fructose 6-phosphate (R13199, EC 5.3.1.9). Catalysed by glucose-6-phosphate isomerase: Arnit_0219, Arnit_0364.
  D-Glucose 1-phosphate => dTDP-glucose. dTTP + D-Glucose 1-phosphate <=> Diphosphate + dTDP-glucose (R02328, EC 2.7.7.24). Catalysed by glucose-1-phosphate thymidylyltransferase: Arnit_2561.

Name of this pathway: Amino sugar and nucleotide sugar metabolism - Arcobacter nitrofigilis
KEGG pathway ant00520
Class: Metabolism > Glycan biosynthesis and metabolism

Modules complete in this genome:
  UDP-GlcNAc biosynthesis, prokaryotes, Fru-6P => UDP-GlcNAc (M00909)
  UDP-MurNAc biosynthesis, Fru-6P => UDP-MurNAc (M00995)
  UDP-GlcA/GalA biosynthesis, UDP-Glc => UDP-GlcA => UDP-GalA (M00999)
